Pathway: Arginine biosynthesis - Actinobacillus equuli subsp. equuli
KEGG pathway aeu00220
Organism: Actinobacillus equuli subsp. equuli (Prokaryotes > Bacteria > other Gammaproteobacteria > Actinobacillus)
The steps and any description are KEGG's general ones. This genome's genes are matched to them by orthology.
Class: Metabolism > Amino acid metabolism

Ornithine biosynthesis, glutamate => ornithine (module M00028, complete in this genome)
1) L-Glutamate => N-Acetyl-L-glutamate. Acetyl-CoA + L-Glutamate <=> CoA + N-Acetyl-L-glutamate (R00259, EC 2.3.1.1). Catalysed by amino-acid N-acetyltransferase: ACEE_03540.
2) N-Acetyl-L-glutamate => N-Acetyl-L-glutamate 5-phosphate. ATP + N-Acetyl-L-glutamate <=> ADP + N-Acetyl-L-glutamate 5-phosphate (R02649, EC 2.7.2.8). Catalysed by acetylglutamate kinase: ACEE_01120.
3) N-Acetyl-L-glutamate 5-phosphate => N-Acetyl-L-glutamate 5-semialdehyde. N-Acetyl-L-glutamate 5-semialdehyde + Orthophosphate + NADP+ <=> N-Acetyl-L-glutamate 5-phosphate + NADPH + H+ (R03443, EC 1.2.1.38). Catalysed by N-acetyl-gamma-glutamyl-phosphate reductase: ACEE_01115.
4) N-Acetyl-L-glutamate 5-semialdehyde => N-Acetylornithine. N-Acetylornithine + 2-Oxoglutarate <=> N-Acetyl-L-glutamate 5-semialdehyde + L-Glutamate (R02283, EC 2.6.1.11). Catalysed by acetylornithine/N-succinyldiaminopimelate aminotransferase: ACEE_01125.
5) N-Acetylornithine => L-Ornithine. N-Acetylornithine + H2O <=> Acetate + L-Ornithine (R00669, EC 3.5.1.16). Catalysed by acetylornithine deacetylase: ACEE_05970.

Arginine biosynthesis, ornithine => arginine (module M00844, complete in this genome)
1) Carbamoyl phosphate + L-Ornithine => L-Citrulline. Carbamoyl phosphate + L-Ornithine <=> Orthophosphate + L-Citrulline (R01398, EC 2.1.3.3). Catalysed by ornithine carbamoyltransferase: ACEE_07455.
2) L-Citrulline + L-Aspartate => N-(L-Arginino)succinate. ATP + L-Citrulline + L-Aspartate <=> AMP + Diphosphate + N-(L-Arginino)succinate (R01954, EC 6.3.4.5). Catalysed by argininosuccinate synthase: ACEE_02465.
3) N-(L-Arginino)succinate => L-Arginine + Fumarate. N-(L-Arginino)succinate <=> Fumarate + L-Arginine (R01086, EC 4.3.2.1). Catalysed by argininosuccinate lyase: ACEE_00650.

Further reactions
* N-Acetyl-L-citrulline => L-Citrulline. N-Acetyl-L-citrulline + H2O <=> Acetate + L-Citrulline (R09107, EC 3.5.1.16). Catalysed by acetylornithine deacetylase: ACEE_05970.
* Ammonia => L-Glutamine. ATP + L-Glutamate + Ammonia <=> ADP + Orthophosphate + L-Glutamine (R00253, EC 6.3.1.2). Catalysed by glutamine synthetase: glnA (ACEE_07850).
* Ammonia <=> Carbamoyl phosphate. ATP + Ammonia + HCO3- <=> ADP + Carbamoyl phosphate + H2O (R00150, EC 2.7.2.2). Catalysed by carbamate kinase: ACEE_07460.
* L-Glutamate <=> Ammonia. L-Glutamate + NADP+ + H2O <=> 2-Oxoglutarate + Ammonia + NADPH + H+ (R00248, EC 1.4.1.4). Catalysed by glutamate dehydrogenase (NADP+): ACEE_02490.
* Urea => Ammonia + HCO3-. Urea + 2 H2O <=> HCO3- + 2 Ammonia (R13420, EC 3.5.1.5). Catalysed by urease subunit alpha: ureC (ACEE_09450); urease subunit beta: ureB (ACEE_09455); urease subunit gamma: ACEE_09460.
* 2-Oxoglutarate => L-Glutamate. L-Alanine + 2-Oxoglutarate <=> Pyruvate + L-Glutamate (R00258, EC 2.6.1.2). Catalysed by alanine-synthesizing transaminase: ACEE_01015.
* 2-Oxoglutarate => L-Glutamate. L-Aspartate + 2-Oxoglutarate <=> Oxaloacetate + L-Glutamate (R00355, EC 2.6.1.1). Catalysed by aspartate aminotransferase: ACEE_03720.

Modules complete in this genome
* Ornithine biosynthesis, glutamate => ornithine (M00028)
* Arginine biosynthesis, ornithine => arginine (M00844)
